Organism: Thermoactinomyces intermedius. Proteins placed by automatic annotation (unreviewed entries).

Member: 6-carboxytetrahydropterin synthase (EC 4.1.2.50). Genes: I8U20_08200 (A0A8I1ACI1)
  7,8-dihydroneopterin 3'-triphosphate + H2O = 6-carboxy-5,6,7,8-tetrahydropterin + triphosphate + acetaldehyde + 2 H(+) [RHEA:27966]
Member: 7-carboxy-7-deazaguanine synthase (EC 4.3.99.3). Genes: queE (I8U20_08190, A0A8I1A9D0)
  6-carboxy-5,6,7,8-tetrahydropterin + H(+) = 7-carboxy-7-carbaguanine + NH4(+) [RHEA:27974]
Member: 7-cyano-7-deazaguanine synthase (EC 6.3.4.20). Genes: queC (I8U20_08195, A0A8I1A9U4)
  7-carboxy-7-carbaguanine + NH4(+) + 2 ATP = 7-cyano-7-carbaguanine + 2 AMP + 2 diphosphate + 2 H(+) [RHEA:27982]

Pathway: 7-cyano-7-deazaguanine biosynthesis (purine metabolism) in Thermoactinomyces intermedius.
